XMP biosynthesis via salvage pathway in Oxobacter pfennigii

Class: Purine metabolism. Proteins placed by automatic annotation (unreviewed entries).

Sub-pathway: XMP from xanthine
Step 1 of 1: xanthine phosphoribosyltransferase (EC 2.4.2.22). Genes: xpt (OXPF_30760, A0A0P8WYX7)
  XMP + diphosphate = xanthine + 5-phospho-alpha-D-ribose 1-diphosphate [RHEA:10800]
